Glycolysis in Levilactobacillus brevis ATCC 367

Class: Carbohydrate degradation. Proteins placed by automatic annotation (unreviewed entries).

Sub-pathway: pyruvate from D-glyceraldehyde 3-phosphate
Step 3 of 5: phosphoglycerate mutase (2,3-diphosphoglycerate-dependent) (EC 5.4.2.11); phosphoglycerate mutase (2,3-diphosphoglycerate-independent) (EC 5.4.2.12). Genes: gpmA (LVIS_2042, Q03NX3), gpmA (LVIS_0570, Q03SV6)
  (2R)-2-phosphoglycerate = (2R)-3-phosphoglycerate [RHEA:15901]
Step 5 of 5: pyruvate kinase (EC 2.7.1.40). Genes: LVIS_0765 (Q03SB4)
  pyruvate + ATP = phosphoenolpyruvate + ADP + H(+) [RHEA:18157]
